# DKK2
Organism: Ovis aries

Receptors in cell-cell communication lists:
1. KREMEN1: listed by ConnectomeDB2025; inferred from the human pair; PMID 23484855
2. KREMEN2: listed by ConnectomeDB2025; inferred from the human pair; PMID 12527209
3. LRP6: listed by ConnectomeDB2025; inferred from the human pair; PMID 11357136, 11742004, 12527209